Clusters of the STRING functional association network
Organism: Kitasatospora griseola
Each line gives the genes, then the name.

KIQ66945.1 (DNA repair protein); KIQ67369.1 (MerR family transcriptional regulator); KIQ64388.1 (dUTPase); KIQ65862.1 (Hypothetical protein); KIQ64426.1 (Derived by automated computational analysis using gene prediction meth); KIQ64485.1 (Aminopeptidase); KIQ64635.1 (dUTPase); KIQ64821.1 (DNA-binding protein); KIQ61847.1 (Membrane protein); pepA (Aminopeptidase A); KIQ61860.1 (Membrane protein); KIQ61967.1 (Membrane protein); KIQ62029.1 (Hypothetical protein); KIQ62129.1 (Derived by automated computational analysis using gene prediction meth); KIQ62271.1 (Hypothetical protein); whiB-3 (Transcription factor WhiB); whiB-5 (Hypothetical protein); KIQ62936.1 (Xaa-Pro aminopeptidase); KIQ62980.1 (Hypothetical protein); KIQ62984.1 (Hypothetical protein); KIQ63027.1 (Hypothetical protein); KIQ63375.1 (Membrane protein); nucS (Endonuclease) -> Mixed, incl. Aminopeptidase, and Protein mannosylation
KIQ66945.1 (DNA repair protein); KIQ67369.1 (MerR family transcriptional regulator); KIQ64388.1 (dUTPase); KIQ65862.1 (Hypothetical protein); KIQ64635.1 (dUTPase); KIQ61847.1 (Membrane protein); KIQ61860.1 (Membrane protein); KIQ61967.1 (Membrane protein); KIQ62029.1 (Hypothetical protein); KIQ62271.1 (Hypothetical protein); whiB-3 (Transcription factor WhiB); KIQ63027.1 (Hypothetical protein); KIQ63375.1 (Membrane protein); nucS (Endonuclease) -> Mixed, incl. Protein mannosylation, and Protein of unknown function DUF4193
KIQ66945.1 (DNA repair protein); KIQ64388.1 (dUTPase); KIQ65862.1 (Hypothetical protein); KIQ64635.1 (dUTPase); KIQ61847.1 (Membrane protein); KIQ61860.1 (Membrane protein) -> Mixed, incl. Protein of unknown function DUF4193, and Evasion of host immune response
pth (Hypothetical protein); pth-2 (peptidyl-tRNA hydrolase); ychF (GTP-binding protein); prfA (Peptide chain release factor 1); prmC (SAM-dependent methyltransferase) -> Peptidyl-tRNA hydrolase, and Methyltransferase HemK-like
KIQ64426.1 (Derived by automated computational analysis using gene prediction meth); KIQ64485.1 (Aminopeptidase); pepA (Aminopeptidase A); KIQ62129.1 (Derived by automated computational analysis using gene prediction meth); KIQ62936.1 (Xaa-Pro aminopeptidase) -> ERAP1-like C-terminal domain, and Metalloaminopeptidase activity
KIQ63581.1 (NUDIX hydrolase); KIQ64207.1 (Hydrolase); KIQ63582.1 (NAD-dependent dehydratase); KIQ63583.1 (Hypothetical protein); KIQ63584.1 (PDZ/DHR/GLGF domain-containing protein) -> Mixed, incl. Zincin-like metallopeptidase, and Lon protease (S16) C-terminal proteolytic domain
KIQ64282.1 (Hypothetical protein); KIQ64284.1 (Zinc metalloprotease); KIQ65833.1 (GCN5 family acetyltransferase); KIQ64365.1 (Hypothetical protein); KIQ64376.1 (Phosphodiesterase); KIQ64377.1 (Phosphodiesterase); KIQ66033.1 (Hypothetical protein); KIQ65388.1 (Hypothetical protein); KIQ61790.1 (Membrane protein); KIQ62114.1 (Membrane protein); KIQ62311.1 (Cation diffusion facilitator family transporter); KIQ62313.1 (Hypothetical protein); KIQ62315.1 (Hypothetical protein); KIQ62316.1 (Hypothetical protein); KIQ63980.1 (Hypothetical protein); KIQ62317.1 (Hypothetical protein); KIQ62663.1 (Hypothetical protein); KIQ62785.1 (Transferase) -> Mostly uncharacterized, incl. PDZ domain 6, and Cation efflux family
KIQ64282.1 (Hypothetical protein); KIQ64284.1 (Zinc metalloprotease); KIQ65833.1 (GCN5 family acetyltransferase); KIQ64365.1 (Hypothetical protein); KIQ64376.1 (Phosphodiesterase); KIQ64377.1 (Phosphodiesterase); KIQ66033.1 (Hypothetical protein); KIQ65388.1 (Hypothetical protein); KIQ61790.1 (Membrane protein); KIQ62114.1 (Membrane protein); KIQ63980.1 (Hypothetical protein); KIQ62317.1 (Hypothetical protein); KIQ62785.1 (Transferase) -> Mostly uncharacterized, incl. PDZ domain 6, and Glycosyltransferase like family 2
KIQ64376.1 (Phosphodiesterase); KIQ64377.1 (Phosphodiesterase); KIQ65388.1 (Hypothetical protein); KIQ62114.1 (Membrane protein); KIQ63980.1 (Hypothetical protein); KIQ62317.1 (Hypothetical protein) -> Mixed, incl. Glycosyltransferase like family 2, and SseB protein N-terminal domain
KIQ62311.1 (Cation diffusion facilitator family transporter); KIQ62313.1 (Hypothetical protein); KIQ62315.1 (Hypothetical protein); KIQ62316.1 (Hypothetical protein); KIQ62663.1 (Hypothetical protein) -> Mixed, incl. Cation efflux family, and Zincin-like metallopeptidase
KIQ67284.1 (Membrane protein); KIQ65272.1 (Carboxylate--amine ligase); KIQ65649.1 (Beta-lactamase); KIQ61861.1 (Membrane protein); KIQ63920.1 (PucR family transcriptional regulator); KIQ62043.1 (Hypothetical protein); KIQ62044.1 (Proteasome protein); KIQ62558.1 (Dehydratase); KIQ62559.1 (Hypothetical protein); KIQ63136.1 (Hypothetical protein) -> Mixed, incl. PAC2 family, and N-terminal half of MaoC dehydratase
KIQ67284.1 (Membrane protein); KIQ61861.1 (Membrane protein); KIQ63920.1 (PucR family transcriptional regulator); KIQ62558.1 (Dehydratase); KIQ62559.1 (Hypothetical protein) -> N-terminal half of MaoC dehydratase, and Cytochrome c oxidase caa3 assembly factor (Caa3_CtaG)
whiB-4 (Regulatory protein); KIQ64073.1 (Anti-sigma regulatory factor); KIQ62935.1 (Topoisomerase II); KIQ63013.1 (PadR family transcriptional regulator); KIQ64091.1 (MFS transporter); KIQ63128.1 (DNA-binding protein); KIQ64148.1 (Membrane protein); KIQ63270.1 (Hypothetical protein); KIQ63271.1 (Molecular chaperone Hsp90); KIQ64209.1 (Hypothetical protein); KIQ64210.1 (Membrane protein) -> Mostly uncharacterized, incl. Virulence activator alpha C-term, and Protein-exporting ATPase activity
KIQ63013.1 (PadR family transcriptional regulator); KIQ64091.1 (MFS transporter); KIQ63128.1 (DNA-binding protein); KIQ64148.1 (Membrane protein); KIQ63270.1 (Hypothetical protein); KIQ63271.1 (Molecular chaperone Hsp90) -> Mixed, incl. Virulence activator alpha C-term, and Carbon fixation pathways in prokaryotes
whiB-4 (Regulatory protein); KIQ64073.1 (Anti-sigma regulatory factor); KIQ62935.1 (Topoisomerase II); KIQ64209.1 (Hypothetical protein); KIQ64210.1 (Membrane protein) -> Mixed, incl. Protein-exporting ATPase activity, and Transcription factor WhiB
KIQ63079.1 (Hypothetical protein); KIQ63080.1 (Hypothetical protein); KIQ63081.1 (Hypothetical protein); KIQ63082.1 (Hypothetical protein); KIQ63222.1 (Sulfur reduction protein DsrE); KIQ63223.1 (Fatty acid-binding protein); KIQ63224.1 (Fur family transcriptional regulator); KIQ63225.1 (Folate-binding protein) -> Mixed, incl. Calycin, and Glycine cleavage T-protein/YgfZ, C-terminal
KIQ66667.1 (Hypothetical protein); KIQ66669.1 (Hypothetical protein); KIQ67090.1 (Membrane protein); KIQ67091.1 (Membrane protein); KIQ64032.1 (Hypothetical protein); KIQ62904.1 (Hypothetical protein); KIQ62905.1 (Hypothetical protein); crgA (Membrane protein); KIQ64096.1 (Membrane protein); KIQ63033.1 (Membrane protein); KIQ63035.1 (Membrane protein) -> Mixed, incl. Protein of unknown function DUF881, and Sortase family
KIQ67090.1 (Membrane protein); KIQ67091.1 (Membrane protein); KIQ62904.1 (Hypothetical protein); KIQ62905.1 (Hypothetical protein); KIQ64096.1 (Membrane protein) -> Protein of unknown function DUF881, and LytR/CpsA/Psr regulator, C-terminal domain
KIQ64389.1 (Membrane protein); KIQ64941.1 (Hypothetical protein); KIQ64942.1 (DNA-binding protein); KIQ62144.1 (DNA-binding protein); KIQ62145.1 (Potassium transporter TrkA); KIQ62146.1 (Potassium transporter TrkA); KIQ63947.1 (Membrane protein); KIQ63948.1 (DNA-binding protein); KIQ63549.1 (Hypothetical protein); KIQ63551.1 (Membrane protein); KIQ63552.1 (Magnesium transporter); KIQ63554.1 (Hypothetical protein) -> Mixed, incl. Potassium uptake protein TrkA, and Amino acid permease
KIQ64389.1 (Membrane protein); KIQ62144.1 (DNA-binding protein); KIQ62145.1 (Potassium transporter TrkA); KIQ62146.1 (Potassium transporter TrkA); KIQ63947.1 (Membrane protein); KIQ63948.1 (DNA-binding protein) -> Mixed, incl. Potassium uptake protein TrkA, and Amino acid permease
KIQ64573.1 (Hypothetical protein); KIQ64574.1 (Iron ABC transporter ATP-binding protein); KIQ65902.1 (Membrane protein); KIQ64575.1 (Membrane protein); KIQ62567.1 (Aminoglycoside phosphotransferase); KIQ62568.1 (Membrane protein); htpX-2 (Metalloprotease) -> Mixed, incl. Peptidase M48, protease HtpX, putative, and Sulfite exporter TauE/SafE
atpF (ATP synthase F0 subunit B); KIQ65545.1 (Hypothetical protein); KIQ66081.1 (ATPase); KIQ65546.1 (ATPase); KIQ66082.1 (Hypothetical protein); KIQ65547.1 (Hypothetical protein); KIQ66083.1 (ATPase); atpB (ATP synthase subunit B); ppa (Inorganic pyrophosphatase); atpB-2 (ATP synthase F0F1 subunit A); atpE (ATP synthase subunit C); atpF-2 (ATP synthase F0F1 subunit B); atpH (ATP synthase F0F1 subunit delta); atpA (ATP synthase F0F1 subunit alpha); atpG (ATP synthase F0F1 subunit gamma); atpD (ATP F0F1 synthase subunit beta); atpC (ATP synthase subunit epsilon) -> Proton-transporting two-sector ATPase complex
KIQ66275.1 (Membrane protein); KIQ64560.1 (Membrane protein); kptA (RNA 2'-phosphotransferase); KIQ64562.1 (Peptidase); KIQ64563.1 (Peptidase C69); KIQ65901.1 (Zn-dependent hydrolase) -> Mixed, incl. PmbA/TldA metallopeptidase domain 1, and Calcineurin-like phosphoesterase superfamily domain
KIQ67127.1 (Hypothetical protein); KIQ64862.1 (Hypothetical protein); KIQ65278.1 (LuxR family transcriptional regulator); KIQ65279.1 (Recombinase RecB); KIQ65280.1 (Peptidase M50); KIQ65281.1 (Transposase); KIQ61842.1 (Iron-sulfur cluster insertion protein ErpA); KIQ62141.1 (23S rRNA methyltransferase); KIQ62142.1 (Fic family toxin-antitoxin system, toxin component); KIQ62143.1 (Toxin-antitoxin system, antitoxin component); KIQ63946.1 (RNA methyltransferase); trmB (tRNA (guanine-N7)-methyltransferase) -> Mixed, incl. RNA methyltransferase activity, and Peptidyl-lysine modification to peptidyl-hypusine
atpF (ATP synthase F0 subunit B); atpB-2 (ATP synthase F0F1 subunit A); atpG (ATP synthase F0F1 subunit gamma); atpD (ATP F0F1 synthase subunit beta); atpC (ATP synthase subunit epsilon) -> ATP synthesis
KIQ65278.1 (LuxR family transcriptional regulator); KIQ65279.1 (Recombinase RecB); KIQ65280.1 (Peptidase M50); KIQ65281.1 (Transposase); KIQ63946.1 (RNA methyltransferase); trmB (tRNA (guanine-N7)-methyltransferase) -> Mixed, incl. Methyltransferase complex, and TRAM domain
KIQ66194.1 (Hypothetical protein); KIQ67200.1 (Hypothetical protein); KIQ66195.1 (Hypothetical protein); KIQ66563.1 (acyl-ACP desaturase); KIQ67299.1 (Transglycosylase); KIQ66918.1 (TesB-like acyl-CoA thioesterase 3); KIQ64387.1 (acyl-ACP desaturase); KIQ65461.1 (Hypothetical protein); KIQ65462.1 (Membrane protein); KIQ65463.1 (Hypothetical protein); KIQ63867.1 (Hypothetical protein); KIQ61815.1 (Endonuclease); KIQ61817.1 (Hypothetical protein); KIQ61818.1 (Hypothetical protein); KIQ61819.1 (Cyclase); KIQ63926.1 (tRNA-dihydrouridine synthase); KIQ62256.1 (Transferase); KIQ62369.1 (TetR family transcriptional regulator); KIQ62623.1 (Glycerol acyltransferase); KIQ62624.1 (NAD-dependent dehydratase); KIQ64023.1 (Hypothetical protein); KIQ62640.1 (Hypothetical protein); KIQ62713.1 (Hypothetical protein); KIQ62791.1 (Oxidoreductase); KIQ62797.1 (Colicin V synthesis protein); KIQ64050.1 (Transposase); KIQ62826.1 (Beta-lactamase); KIQ62827.1 (Hypothetical protein); KIQ64051.1 (NUDIX hydrolase); KIQ62828.1 (LysR family transcriptional regulator); KIQ64052.1 (ATPase); KIQ62829.1 (ATPase); KIQ63418.1 (Transglycosylase); KIQ63433.1 (Lipoprotein); KIQ63483.1 (ATP-binding protein); KIQ63718.1 (Lipoprotein); KIQ64230.1 (Hypothetical protein); KIQ63719.1 (Hypothetical protein) -> Mostly uncharacterized, incl. L,D-transpeptidase catalytic domain-like, and Glycosyltransferase family 87
KIQ67299.1 (Transglycosylase); KIQ66918.1 (TesB-like acyl-CoA thioesterase 3); KIQ65461.1 (Hypothetical protein); KIQ65462.1 (Membrane protein); KIQ65463.1 (Hypothetical protein); KIQ63867.1 (Hypothetical protein); KIQ61815.1 (Endonuclease); KIQ61817.1 (Hypothetical protein); KIQ61818.1 (Hypothetical protein); KIQ61819.1 (Cyclase); KIQ62369.1 (TetR family transcriptional regulator); KIQ62623.1 (Glycerol acyltransferase); KIQ62624.1 (NAD-dependent dehydratase); KIQ64023.1 (Hypothetical protein); KIQ62640.1 (Hypothetical protein); KIQ62713.1 (Hypothetical protein); KIQ62791.1 (Oxidoreductase); KIQ62797.1 (Colicin V synthesis protein); KIQ64050.1 (Transposase); KIQ62826.1 (Beta-lactamase); KIQ62827.1 (Hypothetical protein); KIQ64051.1 (NUDIX hydrolase); KIQ62828.1 (LysR family transcriptional regulator); KIQ64052.1 (ATPase); KIQ62829.1 (ATPase); KIQ63418.1 (Transglycosylase); KIQ63433.1 (Lipoprotein); KIQ63718.1 (Lipoprotein); KIQ64230.1 (Hypothetical protein); KIQ63719.1 (Hypothetical protein) -> Mixed, incl. L,D-transpeptidase catalytic domain-like, and Arsenate ion transmembrane transport
KIQ67299.1 (Transglycosylase); KIQ66918.1 (TesB-like acyl-CoA thioesterase 3); KIQ65461.1 (Hypothetical protein); KIQ65462.1 (Membrane protein); KIQ65463.1 (Hypothetical protein); KIQ61815.1 (Endonuclease); KIQ61817.1 (Hypothetical protein); KIQ61818.1 (Hypothetical protein); KIQ61819.1 (Cyclase); KIQ62369.1 (TetR family transcriptional regulator); KIQ62623.1 (Glycerol acyltransferase); KIQ62624.1 (NAD-dependent dehydratase); KIQ64023.1 (Hypothetical protein); KIQ62640.1 (Hypothetical protein); KIQ62713.1 (Hypothetical protein); KIQ62791.1 (Oxidoreductase); KIQ62797.1 (Colicin V synthesis protein); KIQ64052.1 (ATPase); KIQ62829.1 (ATPase); KIQ63418.1 (Transglycosylase); KIQ63433.1 (Lipoprotein); KIQ63718.1 (Lipoprotein); KIQ64230.1 (Hypothetical protein); KIQ63719.1 (Hypothetical protein) -> Mixed, incl. L,D-transpeptidase catalytic domain-like, and Arsenate ion transmembrane transport
KIQ66918.1 (TesB-like acyl-CoA thioesterase 3); KIQ61815.1 (Endonuclease); KIQ61817.1 (Hypothetical protein); KIQ61818.1 (Hypothetical protein); KIQ61819.1 (Cyclase); KIQ62369.1 (TetR family transcriptional regulator); KIQ62623.1 (Glycerol acyltransferase); KIQ62624.1 (NAD-dependent dehydratase); KIQ64023.1 (Hypothetical protein); KIQ62640.1 (Hypothetical protein); KIQ62713.1 (Hypothetical protein); KIQ62791.1 (Oxidoreductase); KIQ64052.1 (ATPase); KIQ62829.1 (ATPase) -> Mixed, incl. Arsenate ion transmembrane transport, and Fido domain
KIQ62623.1 (Glycerol acyltransferase); KIQ62624.1 (NAD-dependent dehydratase); KIQ62713.1 (Hypothetical protein); KIQ62791.1 (Oxidoreductase); KIQ64052.1 (ATPase); KIQ62829.1 (ATPase) -> Mixed, incl. Arsenical pump ATPase, ArsA/GET3, and Fido domain
KIQ67299.1 (Transglycosylase); KIQ65461.1 (Hypothetical protein); KIQ65462.1 (Membrane protein); KIQ65463.1 (Hypothetical protein); KIQ62797.1 (Colicin V synthesis protein); KIQ63418.1 (Transglycosylase); KIQ63433.1 (Lipoprotein); KIQ63718.1 (Lipoprotein); KIQ64230.1 (Hypothetical protein); KIQ63719.1 (Hypothetical protein) -> L,D-transpeptidase catalytic domain-like, and Transglycosylase-like domain
KIQ67299.1 (Transglycosylase); KIQ63418.1 (Transglycosylase); KIQ63718.1 (Lipoprotein); KIQ64230.1 (Hypothetical protein); KIQ63719.1 (Hypothetical protein) -> L,D-transpeptidase catalytic domain-like, and Transglycosylase-like domain
KIQ64050.1 (Transposase); KIQ62826.1 (Beta-lactamase); KIQ62827.1 (Hypothetical protein); KIQ64051.1 (NUDIX hydrolase); KIQ62828.1 (LysR family transcriptional regulator) -> Methylglyoxal metabolic process, and RutC-like superfamily
KIQ66563.1 (acyl-ACP desaturase); KIQ64387.1 (acyl-ACP desaturase); KIQ63926.1 (tRNA-dihydrouridine synthase); KIQ62256.1 (Transferase); KIQ63483.1 (ATP-binding protein) -> Fatty acid desaturase, and PhoH-like protein
KIQ61721.1 (Membrane protein); lgt (Diacylglyceryl transferase); KIQ61723.1 (Membrane protein); KIQ63868.1 (DoxX family protein); KIQ62024.1 (Beta-lactamase) -> Mixed, incl. VIT family, and Thioredoxin
KIQ66462.1 (2-hydroxyhepta-2,4-diene-1,7-dioate isomerase); KIQ66490.1 (Hypothetical protein); KIQ66776.1 (ArsR family transcriptional regulator); KIQ66958.1 (Hypothetical protein); KIQ67109.1 (Oxidoreductase); KIQ64450.1 (Zn-dependent hydrolase); KIQ65877.1 (Hypothetical protein); KIQ64452.1 (FeS-binding protein); KIQ64454.1 (glmZ(sRNA)-inactivating NTPase); KIQ64455.1 (Hypothetical protein); whiA (Sporulation protein); KIQ64633.1 (Hypothetical protein); KIQ65917.1 (Cold-shock protein); KIQ64653.1 (Cold-shock protein); KIQ65536.1 (Hypothetical protein); KIQ65702.1 (Hypothetical protein); KIQ65795.1 (Acetyltransferase); KIQ65796.1 (Hypothetical protein); KIQ61597.1 (Glycosyl hydrolase); KIQ63254.1 (Cold-shock protein); KIQ63256.1 (Hypothetical protein); KIQ63473.1 (Hypothetical protein); KIQ63475.1 (Hypothetical protein); KIQ63755.1 (Hypothetical protein); KIQ63756.1 (2-hydroxyhepta-2,4-diene-1,7-dioate isomerase); KIQ63758.1 (IclR family transcriptional regulator); KIQ64242.1 (Hypothetical protein); KIQ63761.1 (DNA-binding protein) -> Mixed, incl. Tyrosine metabolism, and Cold shock, CspA
KIQ66462.1 (2-hydroxyhepta-2,4-diene-1,7-dioate isomerase); KIQ66958.1 (Hypothetical protein); KIQ64450.1 (Zn-dependent hydrolase); KIQ65877.1 (Hypothetical protein); KIQ64452.1 (FeS-binding protein); KIQ64454.1 (glmZ(sRNA)-inactivating NTPase); KIQ64455.1 (Hypothetical protein); whiA (Sporulation protein); KIQ65536.1 (Hypothetical protein); KIQ65702.1 (Hypothetical protein); KIQ63473.1 (Hypothetical protein); KIQ63475.1 (Hypothetical protein); KIQ63755.1 (Hypothetical protein); KIQ63756.1 (2-hydroxyhepta-2,4-diene-1,7-dioate isomerase) -> Mixed, incl. Tautomerase/MIF superfamily, and Fumarylacetoacetase-like, C-terminal
KIQ66462.1 (2-hydroxyhepta-2,4-diene-1,7-dioate isomerase); KIQ66958.1 (Hypothetical protein); KIQ65877.1 (Hypothetical protein); KIQ65536.1 (Hypothetical protein); KIQ63756.1 (2-hydroxyhepta-2,4-diene-1,7-dioate isomerase) -> Fumarylacetoacetase-like, C-terminal, and SCP2 sterol-binding domain superfamily
KIQ64450.1 (Zn-dependent hydrolase); KIQ64452.1 (FeS-binding protein); KIQ64454.1 (glmZ(sRNA)-inactivating NTPase); KIQ64455.1 (Hypothetical protein); whiA (Sporulation protein) -> Mixed, incl. CofD-like domain superfamily, and Regulation of catabolic process
